Ascorbate and aldarate metabolism - Pragia fontium
KEGG pathway pfq00053
Organism: Pragia fontium (Prokaryotes > Bacteria > Enterobacteria > Pragia)
Derived from the reference map by orthology, which does not show that the pathway is active here.
Class: Metabolism > Carbohydrate metabolism

[UDP-GlcA/GalA biosynthesis, UDP-Glc => UDP-GlcA => UDP-GalA (module M00999, complete in this genome)]
Step 1: UDP-glucose => UDP-glucuronate. UDP-glucose + H2O + 2 NAD+ <=> UDP-glucuronate + 2 NADH + 2 H+ (R00286, EC 1.1.1.22). Catalysed by UDPglucose 6-dehydrogenase: QQ39_11175, QQ39_16430.
Step 2: UDP-glucuronate <=> UDP-D-galacturonate (R01385, EC 5.1.3.6). Catalysed by UDP-glucuronate 4-epimerase: QQ39_11170.

[Further reactions]
- D-Glucarate <=> 5-Dehydro-4-deoxy-D-glucarate. D-Glucarate <=> 5-Dehydro-4-deoxy-D-glucarate + H2O (R02752, EC 4.2.1.40). Catalysed by glucarate dehydratase: gudD (QQ39_04690).
- 2,5-Dioxopentanoate <=> 2-Oxoglutarate. 2,5-Dioxopentanoate + NADP+ + H2O <=> 2-Oxoglutarate + NADPH + H+ (R00264, EC 1.2.1.26). Catalysed by 2,5-dioxopentanoate dehydrogenase: QQ39_16050.
- 5-Dehydro-4-deoxy-D-glucarate <=> 2-Hydroxy-3-oxopropanoate + Pyruvate. 5-Dehydro-4-deoxy-D-glucarate <=> Pyruvate + 2-Hydroxy-3-oxopropanoate (R02754, EC 4.1.2.20). Catalysed by 2-dehydro-3-deoxyglucarate aldolase: QQ39_04695.
- 2-Hydroxy-3-oxopropanoate + Pyruvate <=> 2-Dehydro-3-deoxy-D-glucarate (R03277, EC 4.1.2.20). Catalysed by 2-dehydro-3-deoxyglucarate aldolase: QQ39_04695.
- D-Glucarate <=> 2-Dehydro-3-deoxy-D-glucarate. D-Glucarate <=> 2-Dehydro-3-deoxy-D-glucarate + H2O (R08056, EC 4.2.1.40). Catalysed by glucarate dehydratase: gudD.
- D-Galactarate <=> 5-Dehydro-4-deoxy-D-glucarate. D-Galactarate <=> 5-Dehydro-4-deoxy-D-glucarate + H2O (R05608, EC 4.2.1.42). Catalysed by galactarate dehydratase: garD (QQ39_04680).

[Modules complete in this genome]
- UDP-GlcA/GalA biosynthesis, UDP-Glc => UDP-GlcA => UDP-GalA (M00999)
